1867263.3 (emmamglass/ProbioticsAndWomensHealth): Glycerophospholipid metabolism
Organism: Elizabethkingia occulta
19 reactions and 24 genes.
The model file names no subsystems; reactions are grouped by the subsystem or pathway that their identifiers have in BiGG, VMH, KEGG or MetaCyc, so a group may be only a fragment of its pathway.
Gene identifiers with a prefix, such as dal:Dalk_2094, appear to be sequence matches in KEGG and can belong to other species.

1. L-2-Lysophosphatidylethanolamine aldehydohydrolase (rxn02450_c), EC 3.1.1.5
   L-1-Lysophosphatidylethanolamine + H2O <=> Carboxylic acid + H+ + Glycerophosphoethanolamine  (cytosol)
   Genes: dal:Dalk_2094 or aym:YM304_37040 or gai:IMCC3135_25225

2. 1-Acyl-sn-glycero-3-phosphoethanolamine aldehydohydrolase (rxn06375_c), EC 3.1.1.5
   L-2-Lysophosphatidylethanolamine + H2O <=> Carboxylic acid + H+ + Glycerophosphoethanolamine  (cytosol)
   Genes: dal:Dalk_2094 or aym:YM304_37040 or tpty:NCTC11468_01450 or gai:IMCC3135_25225

3. 2-Lysophosphatidylcholine Acylhydrolase (rxn15666_c), EC 3.1.1.5
   2-Lysolecithin + H2O <=> Carboxylic acid + H+ + Glycerophosphocholine  (cytosol)
   Genes: dal:Dalk_2094 or aym:YM304_37040 or tpty:NCTC11468_01450 or gai:IMCC3135_25225

4. Sn-Glycero-3-Phosphocholine Glycerophosphohydrolase (rxn33398_c), EC 3.1.4.2, 3.1.4.46
   Glycerophosphocholine + H2O => Choline + H+ + Glycerol-3-phosphate  (cytosol)
   Genes: egm:AYC65_05580 or ego:BBD34_11720 or euz:DVS28_a5011 or ego:BBD34_16425 or ego:BBD34_11725

5. Phosphatidylglycerol cholinephosphohydrolase (rxn06079_c), EC 3.1.4.3
   Phosphatidylglycerol + H2O <=> Glycerol-3-phosphate + H+ + 1,2-Diacyl-sn-glycerol  (cytosol)
   Genes: ego:BBD34_01595 or mym:A176_001511 or cari:FNU76_15365

6. CDPdiacylglycerol:sn-glycerol-3-phosphate 3-phosphatidyltransferase (rxn06045_c), EC 2.7.8.5
   Glycerol-3-phosphate + CDP-diacylglycerol <=> Phosphatidylglycerophosphate + CMP + H+  (cytosol)
   Genes: ego:BBD34_06260

7. Phosphatidylglycerophosphate phosphohydrolase (rxn06080_c), EC 3.1.3.27
   H2O + Phosphatidylglycerophosphate <=> Phosphate + Phosphatidylglycerol  (cytosol)
   Genes: eao:BD94_1448

8. cardiolipin synthase (rxn07267_c), EC 2.7.8.-
   2 Phosphatidylglycerol <=> Cardiolipin + Glycerol  (cytosol)
   Genes: ego:BBD34_15730 or xph:XppCFBP6546_13635

9. CTP:sn-glycerol-3-phosphate cytidylyltransferase (rxn00621_c), EC 2.7.7.39
   CTP + Glycerol-3-phosphate <=> CDPglycerol + PPi  (cytosol)
   Genes: egm:AYC65_00855

10. 1.1.1.8-RXN (rxn37873_c), EC 1.1.1.94
   NAD + Glycerol-3-phosphate <=> NADH + H+ + Glycerone-phosphate  (cytosol)
   Genes: eao:BD94_1185

11. Glycerol-3-Phosphate Dehydrogenase (Nad(P)+)-(Nadp) (rxn31786_c), EC 1.1.1.94
   NADP + Glycerol-3-phosphate <=> NADPH + H+ + Glycerone-phosphate  (cytosol)
   Genes: eao:BD94_1185

12. RXN-6841 (rxn28327_c), EC 1.1.5.3, 1.1.99.5
   FAD + Glycerol-3-phosphate <=> Glycerone-phosphate + FADH2  (cytosol)
   Genes: ego:BBD34_01620

13. Phosphatidylethanolamine Ethanolaminephosphohydrolase (rxn06087_c), EC 3.1.4.3
   Phosphatidylethanolamine + H2O <=> Phosphoethanolamine + 1,2-Diacyl-sn-glycerol + H+  (cytosol)
   Genes: ego:BBD34_01595 or mym:A176_001511 or cari:FNU76_15365

14. 2-Acyl-sn-glycero-3-phosphocholine acylhydrolase (rxn15365_c), EC 3.1.1.5
   3-Lysolecithin + H2O <=> Fatty acid + H+ + Glycerophosphocholine  (cytosol)
   Genes: dal:Dalk_2094 or aym:YM304_37040 or gai:IMCC3135_25225

15. Glycerophosphodiester phosphodiesterase (Glycerophosphoethanolamine) (rxn29959_c), EC 3.1.4.2, 3.1.4.46
   Glycerophosphoethanolamine + H2O => Aminoethanol + H+ + Glycerol-3-phosphate  (cytosol)
   Genes: egm:AYC65_05580 or ego:BBD34_11720 or euz:DVS28_a5011 or ego:BBD34_16425 or ego:BBD34_11725

16. Ethanolamine Ammonia-Lyase (Acetaldehyde-Forming) (rxn00539_c), EC 4.3.1.7
   Aminoethanol => NH3 + Acetaldehyde  (cytosol)
   Genes: fpla:A4U99_13320

17. CTP:phosphatidate cytidyltransferase (rxn06043_c), EC 2.7.7.41
   1,2-diacyl-sn-glycerol 3-phosphate + CTP <=> CDP-diacylglycerol + PPi  (cytosol)
   Genes: elz:FCS00_09820

18. Phsophatidyl-L-serine carboxy-lyase (rxn06090_c), EC 4.1.1.65
   ps_BS + H+ <=> CO2 + Phosphatidylethanolamine  (cytosol)
   Genes: lbl:LBL_1850 or elz:FCS00_09815

19. Geranylgeranyl Diphosphate:Sn-3-O-(Geranylgeranyl)Glycerol 1-Phosphate Geranylgeranyltransferase (rxn03114_c), EC 2.5.1.42
   Geranylgeranyl diphosphate + sn-3-O-(Geranylgeranyl)glycerol 1-phosphate => 2,3-Bis-O-(geranylgeranyl)glycerol 1-phosphate + PPi + H+  (cytosol)
   Genes: ego:BBD34_18325